Protoporphyrin-IX biosynthesis in Corynebacterium suranareeae

Class: Porphyrin-containing compound metabolism. Proteins placed by automatic annotation (unreviewed entries).

Sub-pathway: 5-aminolevulinate from L-glutamyl-tRNA(Glu)
Step 1 of 2: glutamyl-tRNA reductase (EC 1.2.1.70). Genes: hemA (N24_0556, A0A161JND0)
  (S)-4-amino-5-oxopentanoate + tRNA(Glu) + NADP(+) = L-glutamyl-tRNA(Glu) + NADPH + H(+) [RHEA:12344]
Step 2 of 2: glutamate-1-semialdehyde 2,1-aminomutase (EC 5.4.3.8). Genes: hemL (N24_0576, A0A161JLY4)
  (S)-4-amino-5-oxopentanoate = 5-aminolevulinate [RHEA:14265]

Sub-pathway: coproporphyrinogen-III from 5-aminolevulinate
Step 1 of 4: porphobilinogen synthase (EC 4.2.1.24). Genes: hemB (N24_0570, A0A169RQ04)
  2 5-aminolevulinate = porphobilinogen + 2 H2O + H(+) [RHEA:24064]
Step 4 of 4: uroporphyrinogen decarboxylase (EC 4.1.1.37). Genes: hemE (N24_0574, A0A160PNA1)
  uroporphyrinogen III + 4 H(+) = coproporphyrinogen III + 4 CO2 [RHEA:19865]
